Tetrahydrofolylpolyglutamate biosynthesis in Bombyx mandarina

Class: Cofactor biosynthesis. Proteins placed by automatic annotation (unreviewed entries).

Member: tetrahydrofolate synthase (EC 6.3.2.17). Genes: LOC114242576 (A0A6J2JJ43)
  (6S)-5,6,7,8-tetrahydrofolyl-(gamma-L-Glu)(n) + L-glutamate + ATP = (6S)-5,6,7,8-tetrahydrofolyl-(gamma-L-Glu)(n+1) + ADP + phosphate + H(+) [RHEA:10580]
